Glycine, serine and threonine metabolism - Paenibacillus roseipurpureus
KEGG pathway proo00260
Organism: Paenibacillus roseipurpureus (Prokaryotes > Bacteria > Bacilli > Paenibacillus)
Genes are placed on KEGG's reference pathway by orthology. The organism may not use every step.
Class: Metabolism > Amino acid metabolism

## Threonine biosynthesis, aspartate => homoserine => threonine (module M00018, complete in this genome)
1. L-Aspartate => 4-Phospho-L-aspartate. ATP + L-Aspartate <=> ADP + 4-Phospho-L-aspartate (R00480, EC 2.7.2.4). Catalysed by aspartate kinase: dapG (MJB10_11595), MJB10_15715.
2. 4-Phospho-L-aspartate => L-Aspartate 4-semialdehyde. L-Aspartate 4-semialdehyde + Orthophosphate + NADP+ <=> 4-Phospho-L-aspartate + NADPH + H+ (R02291, EC 1.2.1.11). Catalysed by aspartate-semialdehyde dehydrogenase: asd (MJB10_09025).
3. L-Aspartate 4-semialdehyde <=> L-Homoserine. L-Homoserine + NAD+ <=> L-Aspartate 4-semialdehyde + NADH + H+ (R01773, EC 1.1.1.3). Catalysed by homoserine dehydrogenase: MJB10_07100. Alternatively: L-Homoserine + NADP+ <=> L-Aspartate 4-semialdehyde + NADPH + H+ (R01775, EC 1.1.1.3). Catalysed by homoserine dehydrogenase: MJB10_07100.
4. L-Homoserine => O-Phospho-L-homoserine. ATP + L-Homoserine <=> ADP + O-Phospho-L-homoserine (R01771, EC 2.7.1.39). Catalysed by homoserine kinase: thrB (MJB10_07105); homoserine kinase type II: MJB10_11800.
5. O-Phospho-L-homoserine => L-Threonine. O-Phospho-L-homoserine + H2O <=> L-Threonine + Orthophosphate (R01466, EC 4.2.3.1). Catalysed by threonine synthase: MJB10_15970, thrC (MJB10_26180).

## Serine biosynthesis, glycerate-3P => serine (module M00020, complete in this genome)
1. 3-Phospho-D-glycerate <=> 3-Phosphonooxypyruvate. 3-Phospho-D-glycerate + NAD+ <=> 3-Phosphonooxypyruvate + NADH + H+ (R01513, EC 1.1.1.95). Catalysed by D-3-phosphoglycerate dehydrogenase / 2-oxoglutarate reductase: serA (MJB10_15225).
2. 3-Phosphonooxypyruvate <=> O-Phospho-L-serine. O-Phospho-L-serine + 2-Oxoglutarate <=> 3-Phosphonooxypyruvate + L-Glutamate (R04173, EC 2.6.1.52). Catalysed by phosphoserine aminotransferase: serC (MJB10_20905).
3. O-Phospho-L-serine => L-Serine. O-Phospho-L-serine + H2O <=> L-Serine + Orthophosphate (R00582, EC 3.1.3.3). Catalysed by phosphoserine phosphatase: MJB10_14130.

## Glycine cleavage system (module M00621, complete in this genome)
1. Glycine + Lipoylprotein <=> [Protein]-S8-aminomethyldihydrolipoyllysine + CO2 (R03425, EC 1.4.4.2). Catalysed by glycine cleavage system P protein (glycine dehydrogenase) subunit 1: gcvPA (MJB10_21680); glycine cleavage system P protein (glycine dehydrogenase) subunit 2: gcvPB (MJB10_21685).
2. [Protein]-S8-aminomethyldihydrolipoyllysine + Tetrahydrofolate <=> Dihydrolipoylprotein + 5,10-Methylenetetrahydrofolate + Ammonia (R04125, EC 2.1.2.10). Catalysed by glycine cleavage system T protein (aminomethyltransferase): gcvT (MJB10_21670).
3. Dihydrolipoylprotein => Lipoylprotein. Dihydrolipoylprotein + NAD+ <=> Lipoylprotein + NADH + H+ (R03815, EC 1.8.1.4). Catalysed by dihydrolipoyl dehydrogenase: lpdA (MJB10_07390), lpdA (MJB10_15510).
4. From the substrate of step 2: Glycine + Tetrahydrofolate => Ammonia + 5,10-Methylenetetrahydrofolate. Glycine + Tetrahydrofolate + NAD+ <=> 5,10-Methylenetetrahydrofolate + Ammonia + CO2 + NADH + H+ (R01221, EC 1.4.1.27). Catalysed by glycine cleavage system P protein (glycine dehydrogenase) subunit 1: gcvPA; glycine cleavage system P protein (glycine dehydrogenase) subunit 2: gcvPB; dihydrolipoyl dehydrogenase: lpdA; glycine cleavage system T protein (aminomethyltransferase): gcvT; glycine cleavage system H protein: gcvH (MJB10_21665), MJB10_21770.

## Further reactions
Glycine <=> L-Serine. 5,10-Methylenetetrahydrofolate + Glycine + H2O <=> Tetrahydrofolate + L-Serine (R00945, EC 2.1.2.1). Catalysed by glycine hydroxymethyltransferase: glyA (MJB10_00210).
L-Serine => Pyruvate. L-Serine <=> Pyruvate + Ammonia (R00220, EC 4.3.1.17, 4.3.1.19). Catalysed by L-serine dehydratase: sdaAA (MJB10_21515), sdaAB (MJB10_21520); threonine dehydratase: ilvA (MJB10_25605).
L-Threonine => 2-Oxobutanoate. L-Threonine <=> 2-Oxobutanoate + Ammonia (R00996, EC 4.3.1.19). Catalysed by threonine dehydratase: ilvA.
L-Threonine => L-2-Amino-3-oxobutanoic acid. L-Threonine + NAD+ <=> L-2-Amino-3-oxobutanoic acid + NADH + H+ (R01465, EC 1.1.1.103). Catalysed by threonine 3-dehydrogenase: MJB10_17225.
L-Serine => Phosphatidylserine. CDP-diacylglycerol + L-Serine <=> CMP + Phosphatidylserine (R01800, EC 2.7.8.8). Catalysed by CDP-diacylglycerol---serine O-phosphatidyltransferase: pssA (MJB10_25110).
L-Serine => L-Tryptophan. L-Serine + Indoleglycerol phosphate <=> L-Tryptophan + D-Glyceraldehyde 3-phosphate + H2O (R02722, EC 4.2.1.20). Catalysed by tryptophan synthase alpha chain: trpA (MJB10_14975); tryptophan synthase beta chain: trpB (MJB10_14980).
D-Glycerate <=> Hydroxypyruvate. D-Glycerate + NAD+ <=> Hydroxypyruvate + NADH + H+ (R01388, EC 1.1.1.29). Catalysed by glycerate dehydrogenase: MJB10_21935.
D-Glycerate => 2-Phospho-D-glycerate. D-Glycerate + ATP <=> 2-Phospho-D-glycerate + ADP (R08572, EC 2.7.1.165). Catalysed by glycerate 2-kinase: MJB10_16120.
2-Phospho-D-glycerate <=> 3-Phospho-D-glycerate (R01518, EC 5.4.2.12). Catalysed by 2,3-bisphosphoglycerate-independent phosphoglycerate mutase: gpmI (MJB10_01410).

## Modules complete in this genome
Serine biosynthesis, glycerate-3P => serine (M00020)
Threonine biosynthesis, aspartate => homoserine => threonine (M00018)
Glycine cleavage system (M00621)
